Organism: Helianthus annuus
Source: MapMan bin assignment (PLAZA 5.0)

Component (1):
HanXRQChr13g0397211

Component UBN (3):
HanXRQChr05g0149791, HanXRQChr12g0380661, HanXRQChr16g0503811

Component CABIN1 (1):
HanXRQChr03g0077991

MapMan bin: Chromatin organisation > histone chaperone activities > HIRA histone chaperone complex
Identifier: 12.2.3
Parent bin: Chromatin organisation > histone chaperone activities
Child terms with annotated genes: Chromatin organisation > histone chaperone activities > HIRA histone chaperone complex > component HIRA (1); Chromatin organisation > histone chaperone activities > HIRA histone chaperone complex > component UBN (3); Chromatin organisation > histone chaperone activities > HIRA histone chaperone complex > component CABIN1 (1)
